One subsystem of EMBL GEMs Verrucosispora sediminis CGMCC 4 3550, a genome-scale metabolic model of Verrucosispora sediminis CGMCC 4 3550: 7 reactions and 5 genes.
The model file names no subsystems; reactions are grouped by the subsystem or pathway that their identifiers have in BiGG, VMH, KEGG or MetaCyc, so a group may be only a fragment of its pathway.

1. Dihydroxy acid dehydratase  2 3 dihydroxy 3 methylpentanoate
   (R)-2,3-Dihydroxy-3-methylpentanoate → H2O + R 2 Oxo 3 methylpentanoate  (cytosol)

2. Isoleucine dehydrogenase, EC 1.4.1.20, 1.4.1.9
   H2O + L-Isoleucine + Nicotinamide adenine dinucleotide ⇌ H+ + Nicotinamide adenine dinucleotide - reduced + Ammonium + R 2 Oxo 3 methylpentanoate  (cytosol)
   Genes: WP_093403830.1

3. Imidazolonepropionase, EC 3.5.2, 3.5.2.7
   H2O + 4-Imidazolone-5-propanoate → N-Formimidoyl-L-glutamate  (cytosol)
   Genes: WP_093401910.1

4. Ornithine carbamoyltransferase, EC 2.1.3.3
   Carbamoyl phosphate + L Ornithine ⇌ L-Citrulline + H+ + Phosphate  (cytosol)
   Genes: WP_093402964.1

5. Ornithine transaminase, EC 2.6.1.13
   2-Oxoglutarate + L Ornithine → L-Glutamate + L-Glutamate 5-semialdehyde  (cytosol)
   Genes: WP_093405310.1

6. 5 deoxyribos 5 ylhomocysteinase, EC 4.4.1.21
   H2O + S-Ribosyl-L-homocysteine → L-Homocysteine + D-Ribose  (cytosol)

7. Tryptophanase  L cysteine, EC 4.4.1.1, 4.4.1.28, 4.4.1.8
   L-Cysteine + H2O → H+ + Hydrogen sulfide + Ammonium + Pyruvate  (cytosol)
   Genes: WP_093409492.1

Genes: WP_093403830.1, WP_093401910.1, WP_093402964.1, WP_093405310.1, WP_093409492.1

Subsystem: Amino acids and related molecules